Peptidoglycan biosynthesis in Longicatena caecimuris

Class: Cell wall biogenesis. Proteins placed by automatic annotation (unreviewed entries).

Member: D-alanine--D-alanine ligase (EC 6.3.2.4). Genes: ddl (EDD61_11080, A0A4R3TDJ9), ddl (EDD61_10723, A0A4R3TGK0)
  2 D-alanine + ATP = D-alanyl-D-alanine + ADP + phosphate + H(+) [RHEA:11224]
Member: UDP-N-acetylmuramate dehydrogenase (EC 1.3.1.98). Genes: murB (EDD61_107115, A0A4R3TG91)
  UDP-N-acetyl-alpha-D-muramate + NADP(+) = UDP-N-acetyl-3-O-(1-carboxyvinyl)-alpha-D-glucosamine + NADPH + H(+) [RHEA:12248]
Member: glutamate racemase (EC 5.1.1.3). Genes: murI (EDD61_106142, A0A4R3TEZ9)
  L-glutamate = D-glutamate [RHEA:12813]
Member: UDP-N-acetylmuramoyl-L-alanine--D-glutamate ligase (EC 6.3.2.9). Genes: murD (EDD61_1025, A0A4R3TN08)
  UDP-N-acetyl-alpha-D-muramoyl-L-alanine + D-glutamate + ATP = UDP-N-acetyl-alpha-D-muramoyl-L-alanyl-D-glutamate + ADP + phosphate + H(+) [RHEA:16429]
Member: UDP-N-acetylglucosamine 1-carboxyvinyltransferase (EC 2.5.1.7). Genes: murA (EDD61_12039, A0A4R3T4B5)
  phosphoenolpyruvate + UDP-N-acetyl-alpha-D-glucosamine = UDP-N-acetyl-3-O-(1-carboxyvinyl)-alpha-D-glucosamine + phosphate [RHEA:18681]
Member: UDP-N-acetylmuramate--L-alanine ligase (EC 6.3.2.8). Genes: EDD61_101234 (A0A4R3TMD7)
  UDP-N-acetyl-alpha-D-muramate + L-alanine + ATP = UDP-N-acetyl-alpha-D-muramoyl-L-alanine + ADP + phosphate + H(+) [RHEA:23372]
Member: UDP-N-acetylmuramoyl-L-alanyl-D-glutamate--2,6-diaminopimelate ligase (EC 6.3.2.13). Genes: murE (EDD61_1027, A0A4R3TKV3)
  UDP-N-acetyl-alpha-D-muramoyl-L-alanyl-D-glutamate + meso-2,6-diaminopimelate + ATP = UDP-N-acetyl-alpha-D-muramoyl-L-alanyl-gamma-D-glutamyl-meso-2,6-diaminopimelate + ADP + phosphate + H(+) [RHEA:23676]
Member: UDP-N-acetylmuramoyl-tripeptide--D-alanyl-D-alanine ligase (EC 6.3.2.10). Genes: murF (EDD61_10722, A0A4R3TE98)
  D-alanyl-D-alanine + UDP-N-acetyl-alpha-D-muramoyl-L-alanyl-gamma-D-glutamyl-meso-2,6-diaminopimelate + ATP = UDP-N-acetyl-alpha-D-muramoyl-L-alanyl-gamma-D-glutamyl-meso-2,6-diaminopimeloyl-D-alanyl-D-alanine + ADP + phosphate + H(+) [RHEA:28374]
Member: phospho-N-acetylmuramoyl-pentapeptide-transferase (EC 2.7.8.13). Genes: mraY (EDD61_1026, A0A4R3TMT8)
  UDP-N-acetyl-alpha-D-muramoyl-L-alanyl-gamma-D-glutamyl-meso-2,6-diaminopimeloyl-D-alanyl-D-alanine + di-trans,octa-cis-undecaprenyl phosphate = di-trans,octa-cis-undecaprenyl diphospho-N-acetyl-alpha-D-muramoyl-L-alanyl-D-glutamyl-meso-2,6-diaminopimeloyl-D-alanyl-D-alanine + UMP [RHEA:28386]
Member: undecaprenyldiphospho-muramoylpentapeptide beta-N-acetylglucosaminyltransferase (EC 2.4.1.227). Genes: murG (EDD61_107114, A0A4R3TEP1)
  di-trans,octa-cis-undecaprenyl diphospho-N-acetyl-alpha-D-muramoyl-L-alanyl-D-glutamyl-meso-2,6-diaminopimeloyl-D-alanyl-D-alanine + UDP-N-acetyl-alpha-D-glucosamine = di-trans,octa-cis-undecaprenyl diphospho-[N-acetyl-alpha-D-glucosaminyl-(1->4)]-N-acetyl-alpha-D-muramoyl-L-alanyl-D-glutamyl-meso-2,6-diaminopimeloyl-D-alanyl-D-alanine + UDP + H(+) [RHEA:31227]
Member: lipid II isoglutaminyl synthase (glutamine-hydrolyzing) (EC 6.3.5.13); glutaminase (EC 3.5.1.2). Genes: gatD (EDD61_101155, A0A4V2VLD8)
  beta-D-GlcNAc-(1->4)-Mur2Ac(oyl-L-Ala-gamma-D-Glu-L-Lys-D-Ala-D-Ala)-di-trans,octa-cis-undecaprenyl diphosphate + L-glutamine + ATP + H2O = beta-D-GlcNAc-(1->4)-Mur2Ac(oyl-L-Ala-D-isoglutaminyl-L-Lys-D-Ala-D-Ala)-di-trans,octa-cis-undecaprenyl diphosphate + L-glutamate + ADP + phosphate + H(+) [RHEA:57928]
  L-glutamine + H2O = L-glutamate + NH4(+) [RHEA:15889]
Member: lipid II isoglutaminyl synthase (glutamine-hydrolyzing) (EC 6.3.5.13). Genes: murT (EDD61_101156, A0A4R3TNY2)
  beta-D-GlcNAc-(1->4)-Mur2Ac(oyl-L-Ala-gamma-D-Glu-L-Lys-D-Ala-D-Ala)-di-trans,octa-cis-undecaprenyl diphosphate + L-glutamine + ATP + H2O = beta-D-GlcNAc-(1->4)-Mur2Ac(oyl-L-Ala-D-isoglutaminyl-L-Lys-D-Ala-D-Ala)-di-trans,octa-cis-undecaprenyl diphosphate + L-glutamate + ADP + phosphate + H(+) [RHEA:57928]
  beta-D-GlcNAc-(1->4)-Mur2Ac(oyl-L-Ala-gamma-D-O-P-Glu-L-Lys-D-Ala-D-Ala)-di-trans,octa-cis-undecaprenyl diphosphate + NH4(+) = beta-D-GlcNAc-(1->4)-Mur2Ac(oyl-L-Ala-D-isoglutaminyl-L-Lys-D-Ala-D-Ala)-di-trans,octa-cis-undecaprenyl diphosphate + phosphate + H(+) [RHEA:57932]
  beta-D-GlcNAc-(1->4)-Mur2Ac(oyl-L-Ala-gamma-D-Glu-L-Lys-D-Ala-D-Ala)-di-trans,octa-cis-undecaprenyl diphosphate + ATP = beta-D-GlcNAc-(1->4)-Mur2Ac(oyl-L-Ala-gamma-D-O-P-Glu-L-Lys-D-Ala-D-Ala)-di-trans,octa-cis-undecaprenyl diphosphate + ADP [RHEA:59488]
Other members. Genes: EDD61_11347 (A0A4R3T9L1), murE (EDD61_10188, A0A4R3TNZ2)
